Organism: Anthocerotibacter panamensis C109, genome GCF_018389385.1 (Cyanobacteriota); 12 of 14 orthologous groups of one pathway present.

- GlnS, Glutamyl-tRNA synthetase (COG0008; EC 6.1.1.17): IL331_RS01710 (WP_218081421.1, 476 aa)
  tRNA(Glu) + L-glutamate + ATP = L-glutamyl-tRNA(Glu) + AMP + diphosphate
- HemA, Glutamyl-tRNA reductase (COG0373; EC 1.2.1.70): IL331_RS10095 (WP_218079269.1, 424 aa)
  (S)-4-amino-5-oxopentanoate + tRNA(Glu) + NADP(+) = L-glutamyl-tRNA(Glu) + NADPH + H(+)
- HemL, Glutamate-1-semialdehyde aminotransferase (COG0001; EC 5.4.3.8): IL331_RS09695 (WP_245395645.1, 457 aa)
  (S)-4-amino-5-oxopentanoate = 5-aminolevulinate
- HemB, Delta-aminolevulinic acid dehydratase (porphobilinogen synthase) (COG0113; EC 4.2.1.24): IL331_RS05815 (WP_218082178.1, 332 aa)
  2 5-aminolevulinate = porphobilinogen + 2 H2O + H(+)
- HemC, Porphobilinogen deaminase (COG0181; EC 2.5.1.61): IL331_RS11905 (WP_218079610.1, 323 aa)
  4 porphobilinogen + H2O = hydroxymethylbilane + 4 NH4(+)
- HemD, Uroporphyrinogen-III synthase (COG1587; EC 4.2.1.75): IL331_RS04920 (WP_218082009.1, 268 aa)
  hydroxymethylbilane = uroporphyrinogen III + H2O
- HemE, Uroporphyrinogen-III decarboxylase (COG0407; EC 4.1.1.37): IL331_RS06720 (WP_218082342.1, 345 aa)
  uroporphyrinogen III + 4 H(+) = coproporphyrinogen III + 4 CO2
- HemF, Coproporphyrinogen III oxidase, oxygen-dependent (COG0408; EC 1.3.3.3): IL331_RS11010 (WP_218079442.1, 300 aa)
  coproporphyrinogen III + O2 + 2 H(+) = protoporphyrinogen IX + 2 CO2 + 2 H2O
- HemN, Coproporphyrinogen III oxidase, SAM-dependent (COG0635; EC 1.3.98.3): IL331_RS05855 (WP_218082184.1, 389 aa)
  coproporphyrinogen III + 2 S-adenosyl-L-methionine = protoporphyrinogen IX + 2 5'-deoxyadenosine + 2 L-methionine + 2 CO2
- HemY, Protoporphyrinogen IX oxidase (COG1232; EC 1.3.3.4): IL331_RS00155 (WP_218081139.1, 447 aa), IL331_RS05885 (WP_245395607.1, 495 aa), IL331_RS06555 (WP_218082313.1, 455 aa)
  protoporphyrinogen IX + 3 O2 = protoporphyrin IX + 3 H2O2
- HemJ, Protoporphyrinogen oxidase HemJ (COG1981; EC 1.3.99.-): IL331_RS13105 (WP_218079832.1, 191 aa)
- HemH, Protoheme ferro-lyase (ferrochelatase) (COG0276; EC 4.99.1.1): IL331_RS12780 (WP_218079772.1, 329 aa), IL331_RS18430 (WP_218080817.1, 344 aa)
Not found in this genome: FldA (COG0716), CysG2 (COG1648)

Pathway or system: Heme biosynthesis.
